# Zpz_sc00232.1.g00450.1.am.mk targets (part 5 of 6)

Organism: Zoysia pacifica
Source: PlantRegMap
Method: promoter motif matches that lie in conserved elements or pass the FunTFBS conservation filter

Targets with a motif in a conserved element, continued:
Zpz_sc01352.1.g00100.1.sm.mk, Zpz_sc01352.1.g00170.1.am.mk, Zpz_sc01354.1.g00060.1.sm.mkhc, Zpz_sc01357.1.g00200.1.sm.mk, Zpz_sc01360.1.g00030.1.am.mkhc, Zpz_sc01360.1.g00040.1.am.mk, Zpz_sc01360.1.g00050.1.am.mkhc, Zpz_sc01364.1.g00030.1.am.mkhc, Zpz_sc01364.1.g00060.1.sm.mk, Zpz_sc01365.1.g00040.1.sm.mkhc, Zpz_sc01365.1.g00060.1.sm.mkhc, Zpz_sc01365.1.g00130.1.sm.mkhc, Zpz_sc01367.1.g00020.1.am.mkhc, Zpz_sc01368.1.g00140.1.sm.mkhc, Zpz_sc01369.1.g00030.1.am.mk, Zpz_sc01369.1.g00050.1.sm.mkhc, Zpz_sc01369.1.g00090.1.sm.mk, Zpz_sc01369.1.g00140.1.sm.mkhc, Zpz_sc01369.1.g00170.1.sm.mkhc, Zpz_sc01370.1.g00080.1.sm.mkhc, Zpz_sc01370.1.g00110.1.am.mkhc, Zpz_sc01372.1.g00160.1.sm.mkhc, Zpz_sc01373.1.g00030.1.sm.mk, Zpz_sc01373.1.g00090.1.sm.mkhc, Zpz_sc01373.1.g00200.1.sm.mkhc,
Zpz_sc01373.1.g00210.1.sm.mkhc, Zpz_sc01373.1.g00250.1.sm.mkhc, Zpz_sc01374.1.g00030.1.sm.mkhc, Zpz_sc01374.1.g00040.1.sm.mkhc, Zpz_sc01375.1.g00010.1.am.mk, Zpz_sc01375.1.g00020.1.sm.mkhc, Zpz_sc01375.1.g00050.1.am.mkhc, Zpz_sc01375.1.g00060.1.sm.mkhc, Zpz_sc01377.1.g00100.1.sm.mk, Zpz_sc01379.1.g00080.1.sm.mkhc, Zpz_sc01379.1.g00100.1.am.mk, Zpz_sc01379.1.g00110.1.am.mk, Zpz_sc01379.1.g00120.1.am.mkhc, Zpz_sc01381.1.g00220.1.sm.mk, Zpz_sc01382.1.g00010.1.am.mk, Zpz_sc01384.1.g00080.1.sm.mkhc, Zpz_sc01384.1.g00130.1.sm.mk, Zpz_sc01385.1.g00080.1.am.mk, Zpz_sc01388.1.g00050.1.sm.mkhc, Zpz_sc01390.1.g00040.1.sm.mk, Zpz_sc01392.1.g00060.1.sm.mkhc, Zpz_sc01395.1.g00010.1.am.mk, Zpz_sc01395.1.g00060.1.sm.mk, Zpz_sc01396.1.g00010.1.sm.mk, Zpz_sc01396.1.g00070.1.sm.mkhc,
Zpz_sc01397.1.g00040.1.sm.mkhc, Zpz_sc01397.1.g00110.1.am.mkhc, Zpz_sc01397.1.g00170.1.am.mk, Zpz_sc01397.1.g00180.1.sm.mkhc, Zpz_sc01397.1.g00190.1.sm.mk, Zpz_sc01397.1.g00200.1.sm.mkhc, Zpz_sc01397.1.g00220.1.sm.mkhc, Zpz_sc01398.1.g00080.1.am.mk, Zpz_sc01400.1.g00050.1.sm.mk, Zpz_sc01401.1.g00020.1.am.mkhc, Zpz_sc01403.1.g00110.1.sm.mk, Zpz_sc01403.1.g00130.1.sm.mkhc, Zpz_sc01405.1.g00070.1.sm.mkhc, Zpz_sc01405.1.g00080.1.sm.mk, Zpz_sc01405.1.g00150.1.am.mkhc, Zpz_sc01405.1.g00190.1.sm.mkhc, Zpz_sc01406.1.g00020.1.am.mk, Zpz_sc01408.1.g00010.1.sm.mkhc, Zpz_sc01408.1.g00090.1.am.mk, Zpz_sc01408.1.g00130.1.am.mk, Zpz_sc01410.1.g00020.1.am.mk, Zpz_sc01410.1.g00090.1.sm.mkhc, Zpz_sc01410.1.g00110.1.sm.mkhc, Zpz_sc01411.1.g00060.1.sm.mkhc, Zpz_sc01411.1.g00090.1.sm.mk,
Zpz_sc01413.1.g00030.1.sm.mkhc, Zpz_sc01413.1.g00110.1.am.mk, Zpz_sc01414.1.g00120.1.sm.mkhc, Zpz_sc01416.1.g00090.1.sm.mkhc, Zpz_sc01417.1.g00030.1.sm.mk, Zpz_sc01417.1.g00040.1.am.mk, Zpz_sc01417.1.g00060.1.am.mk, Zpz_sc01417.1.g00070.1.sm.mkhc, Zpz_sc01417.1.g00190.1.sm.mk, Zpz_sc01418.1.g00010.1.am.mk, Zpz_sc01419.1.g00030.1.am.mk, Zpz_sc01419.1.g00040.1.sm.mk, Zpz_sc01419.1.g00140.1.sm.mk, Zpz_sc01420.1.g00040.1.sm.mk, Zpz_sc01420.1.g00060.1.am.mk, Zpz_sc01420.1.g00090.1.sm.mkhc, Zpz_sc01421.1.g00040.1.sm.mk, Zpz_sc01421.1.g00070.1.am.mk, Zpz_sc01421.1.g00080.1.am.mk, Zpz_sc01422.1.g00180.1.sm.mk, Zpz_sc01422.1.g00190.1.sm.mkhc, Zpz_sc01425.1.g00100.1.sm.mk, Zpz_sc01425.1.g00140.1.sm.mk, Zpz_sc01427.1.g00150.1.sm.mkhc, Zpz_sc01430.1.g00090.1.am.mk,
Zpz_sc01430.1.g00100.1.sm.mkhc, Zpz_sc01431.1.g00140.1.am.mk, Zpz_sc01431.1.g00180.1.am.mk, Zpz_sc01432.1.g00030.1.am.mk, Zpz_sc01437.1.g00020.1.am.mk, Zpz_sc01437.1.g00090.1.sm.mk, Zpz_sc01437.1.g00120.1.sm.mk, Zpz_sc01439.1.g00050.1.sm.mkhc, Zpz_sc01439.1.g00110.1.am.mk, Zpz_sc01440.1.g00030.1.sm.mk, Zpz_sc01441.1.g00050.1.sm.mkhc, Zpz_sc01441.1.g00100.1.sm.mk, Zpz_sc01441.1.g00110.1.am.mkhc, Zpz_sc01442.1.g00050.1.sm.mkhc, Zpz_sc01442.1.g00070.1.sm.mkhc, Zpz_sc01443.1.g00100.1.am.mk, Zpz_sc01443.1.g00120.1.sm.mk, Zpz_sc01443.1.g00130.1.sm.mk, Zpz_sc01443.1.g00140.1.sm.mkhc, Zpz_sc01446.1.g00060.1.am.mk, Zpz_sc01447.1.g00050.1.sm.mkhc, Zpz_sc01449.1.g00050.1.sm.mk, Zpz_sc01451.1.g00020.1.sm.mk, Zpz_sc01452.1.g00040.1.am.mk, Zpz_sc01453.1.g00030.1.sm.mkhc,
Zpz_sc01453.1.g00040.1.sm.mkhc, Zpz_sc01453.1.g00070.1.am.mk, Zpz_sc01453.1.g00080.1.am.mk, Zpz_sc01454.1.g00060.1.sm.mk, Zpz_sc01454.1.g00110.1.sm.mk, Zpz_sc01454.1.g00140.1.sm.mkhc, Zpz_sc01454.1.g00190.1.sm.mk, Zpz_sc01454.1.g00260.1.sm.mk, Zpz_sc01455.1.g00040.1.sm.mk, Zpz_sc01455.1.g00090.1.am.mk, Zpz_sc01455.1.g00100.1.am.mk, Zpz_sc01455.1.g00170.1.sm.mkhc, Zpz_sc01457.1.g00060.1.sm.mkhc, Zpz_sc01457.1.g00070.1.am.mk, Zpz_sc01457.1.g00110.1.am.mk, Zpz_sc01458.1.g00080.1.am.mk, Zpz_sc01458.1.g00140.1.am.mkhc, Zpz_sc01459.1.g00010.1.sm.mkhc, Zpz_sc01463.1.g00060.1.sm.mk, Zpz_sc01463.1.g00160.1.am.mk, Zpz_sc01464.1.g00060.1.sm.mkhc, Zpz_sc01465.1.g00120.1.sm.mkhc, Zpz_sc01466.1.g00090.1.am.mk, Zpz_sc01466.1.g00120.1.sm.mk, Zpz_sc01467.1.g00060.1.sm.mkhc,
Zpz_sc01467.1.g00100.1.sm.mk, Zpz_sc01468.1.g00110.1.sm.mkhc, Zpz_sc01476.1.g00050.1.sm.mkhc, Zpz_sc01477.1.g00040.1.sm.mkhc, Zpz_sc01478.1.g00220.1.am.mk, Zpz_sc01479.1.g00090.1.am.mk, Zpz_sc01479.1.g00100.1.am.mk, Zpz_sc01479.1.g00120.1.sm.mkhc, Zpz_sc01479.1.g00130.1.sm.mk, Zpz_sc01479.1.g00180.1.sm.mkhc, Zpz_sc01482.1.g00020.1.sm.mkhc, Zpz_sc01482.1.g00080.1.sm.mkhc, Zpz_sc01482.1.g00090.1.sm.mk, Zpz_sc01482.1.g00200.1.sm.mkhc, Zpz_sc01483.1.g00090.1.am.mk, Zpz_sc01483.1.g00100.1.sm.mk, Zpz_sc01483.1.g00150.1.am.mk, Zpz_sc01483.1.g00160.1.sm.mkhc, Zpz_sc01483.1.g00200.1.sm.mkhc, Zpz_sc01483.1.g00210.1.am.mk, Zpz_sc01484.1.g00030.1.sm.mkhc, Zpz_sc01484.1.g00040.1.sm.mkhc, Zpz_sc01484.1.g00130.1.sm.mk, Zpz_sc01484.1.g00140.1.sm.mkhc, Zpz_sc01485.1.g00110.1.sm.mkhc,
Zpz_sc01485.1.g00170.1.am.mk, Zpz_sc01486.1.g00010.1.sm.mkhc, Zpz_sc01489.1.g00200.1.am.mk, Zpz_sc01491.1.g00090.1.am.mkhc, Zpz_sc01494.1.g00130.1.sm.mkhc, Zpz_sc01496.1.g00080.1.sm.mkhc, Zpz_sc01502.1.g00050.1.am.mkhc, Zpz_sc01502.1.g00060.1.sm.mk, Zpz_sc01502.1.g00200.1.am.mk, Zpz_sc01502.1.g00210.1.am.mk, Zpz_sc01503.1.g00060.1.am.mk, Zpz_sc01503.1.g00070.1.sm.mk, Zpz_sc01506.1.g00040.1.am.mkhc, Zpz_sc01506.1.g00050.1.sm.mk, Zpz_sc01506.1.g00080.1.sm.mkhc, Zpz_sc01506.1.g00150.1.am.mk, Zpz_sc01507.1.g00040.1.sm.mkhc, Zpz_sc01508.1.g00020.1.es.mkhc, Zpz_sc01509.1.g00020.1.es.mkhc, Zpz_sc01511.1.g00010.1.am.mk, Zpz_sc01511.1.g00030.1.am.mk, Zpz_sc01511.1.g00040.1.sm.mk, Zpz_sc01516.1.g00100.1.am.mk, Zpz_sc01516.1.g00270.1.sm.mkhc, Zpz_sc01517.1.g00030.1.sm.mkhc,
Zpz_sc01517.1.g00040.1.sm.mk, Zpz_sc01517.1.g00060.1.sm.mkhc, Zpz_sc01517.1.g00070.1.sm.mkhc, Zpz_sc01521.1.g00060.1.sm.mkhc, Zpz_sc01521.1.g00070.1.sm.mkhc, Zpz_sc01521.1.g00080.1.sm.mkhc, Zpz_sc01523.1.g00100.1.sm.mkhc, Zpz_sc01524.1.g00050.1.am.mk, Zpz_sc01525.1.g00100.1.sm.mkhc, Zpz_sc01525.1.g00150.1.sm.mkhc, Zpz_sc01525.1.g00160.1.sm.mk, Zpz_sc01525.1.g00170.1.sm.mkhc, Zpz_sc01526.1.g00010.1.am.mk, Zpz_sc01526.1.g00090.1.sm.mk, Zpz_sc01526.1.g00150.1.am.mk, Zpz_sc01526.1.g00160.1.sm.mkhc, Zpz_sc01527.1.g00070.1.sm.mkhc, Zpz_sc01527.1.g00110.1.sm.mkhc, Zpz_sc01527.1.g00160.1.sm.mkhc, Zpz_sc01528.1.g00070.1.am.mk, Zpz_sc01528.1.g00090.1.am.mk, Zpz_sc01528.1.g00140.1.sm.mkhc, Zpz_sc01529.1.g00010.1.sm.mk, Zpz_sc01531.1.g00020.1.sm.mkhc, Zpz_sc01531.1.g00030.1.am.mk,
Zpz_sc01531.1.g00140.1.sm.mkhc, Zpz_sc01533.1.g00070.1.am.mk, Zpz_sc01533.1.g00080.1.am.mk, Zpz_sc01534.1.g00020.1.am.mk, Zpz_sc01534.1.g00080.1.sm.mkhc, Zpz_sc01535.1.g00080.1.sm.mkhc, Zpz_sc01536.1.g00010.1.sm.mk, Zpz_sc01536.1.g00080.1.sm.mkhc, Zpz_sc01536.1.g00090.1.sm.mk, Zpz_sc01536.1.g00120.1.sm.mkhc, Zpz_sc01536.1.g00140.1.sm.mk, Zpz_sc01537.1.g00030.1.sm.mkhc, Zpz_sc01539.1.g00040.1.sm.mkhc, Zpz_sc01540.1.g00090.1.sm.mkhc, Zpz_sc01543.1.g00040.1.am.mk, Zpz_sc01543.1.g00050.1.sm.mk, Zpz_sc01544.1.g00010.1.sm.mk, Zpz_sc01546.1.g00040.1.am.mkhc, Zpz_sc01547.1.g00030.1.am.mkhc, Zpz_sc01547.1.g00050.1.sm.mk, Zpz_sc01547.1.g00090.1.am.mk, Zpz_sc01547.1.g00110.1.am.mk, Zpz_sc01547.1.g00120.1.sm.mkhc, Zpz_sc01547.1.g00190.1.am.mk, Zpz_sc01548.1.g00050.1.sm.mkhc,
Zpz_sc01548.1.g00140.1.am.mk, Zpz_sc01551.1.g00060.1.sm.mk, Zpz_sc01551.1.g00100.1.am.mk, Zpz_sc01553.1.g00170.1.am.mk, Zpz_sc01554.1.g00070.1.am.mkhc, Zpz_sc01555.1.g00070.1.sm.mkhc, Zpz_sc01555.1.g00100.1.sm.mk, Zpz_sc01556.1.g00050.1.am.mk, Zpz_sc01556.1.g00120.1.sm.mkhc, Zpz_sc01556.1.g00130.1.sm.mkhc, Zpz_sc01556.1.g00180.1.am.mk, Zpz_sc01559.1.g00010.1.am.mk, Zpz_sc01559.1.g00020.1.sm.mk, Zpz_sc01559.1.g00030.1.sm.mkhc, Zpz_sc01559.1.g00080.1.am.mk, Zpz_sc01559.1.g00150.1.sm.mkhc, Zpz_sc01559.1.g00160.1.sm.mk, Zpz_sc01559.1.g00180.1.sm.mkhc, Zpz_sc01559.1.g00210.1.sm.mkhc, Zpz_sc01559.1.g00240.1.am.mk, Zpz_sc01561.1.g00020.1.sm.mk, Zpz_sc01563.1.g00060.1.sm.mk, Zpz_sc01568.1.g00010.1.am.mk, Zpz_sc01568.1.g00020.1.am.mk, Zpz_sc01569.1.g00030.1.am.mk,
Zpz_sc01576.1.g00190.1.am.mk, Zpz_sc01577.1.g00090.1.am.mkhc, Zpz_sc01578.1.g00050.1.sm.mk, Zpz_sc01579.1.g00080.1.sm.mkhc, Zpz_sc01579.1.g00090.1.sm.mkhc, Zpz_sc01579.1.g00130.1.sm.mkhc, Zpz_sc01579.1.g00160.1.sm.mkhc, Zpz_sc01579.1.g00170.1.sm.mk, Zpz_sc01581.1.g00040.1.am.mkhc, Zpz_sc01583.1.g00020.1.am.mk, Zpz_sc01591.1.g00140.1.sm.mk, Zpz_sc01591.1.g00150.1.sm.mkhc, Zpz_sc01591.1.g00170.1.am.mk, Zpz_sc01592.1.g00050.1.am.mkhc, Zpz_sc01594.1.g00110.1.sm.mkhc, Zpz_sc01596.1.g00070.1.sm.mkhc, Zpz_sc01597.1.g00030.1.sm.mk, Zpz_sc01602.1.g00010.1.sm.mk, Zpz_sc01602.1.g00090.1.sm.mkhc, Zpz_sc01602.1.g00150.1.es.mkhc, Zpz_sc01602.1.g00160.1.am.mk, Zpz_sc01603.1.g00020.1.sm.mkhc, Zpz_sc01603.1.g00060.1.sm.mkhc, Zpz_sc01603.1.g00070.1.am.mk, Zpz_sc01603.1.g00080.1.am.mk,
Zpz_sc01605.1.g00010.1.am.mk, Zpz_sc01605.1.g00150.1.am.mk, Zpz_sc01606.1.g00090.1.sm.mk, Zpz_sc01607.1.g00030.1.am.mk, Zpz_sc01607.1.g00080.1.sm.mkhc, Zpz_sc01607.1.g00140.1.sm.mkhc, Zpz_sc01608.1.g00070.1.es.mkhc, Zpz_sc01609.1.g00030.1.sm.mk, Zpz_sc01610.1.g00080.1.am.mk, Zpz_sc01610.1.g00140.1.am.mkhc, Zpz_sc01611.1.g00010.1.sm.mkhc, Zpz_sc01618.1.g00190.1.sm.mkhc, Zpz_sc01619.1.g00060.1.sm.mk, Zpz_sc01619.1.g00080.1.sm.mkhc, Zpz_sc01624.1.g00030.1.es.mkhc, Zpz_sc01627.1.g00170.1.am.mk, Zpz_sc01627.1.g00180.1.am.mk, Zpz_sc01633.1.g00120.1.am.mk, Zpz_sc01635.1.g00030.1.sm.mk, Zpz_sc01638.1.g00080.1.sm.mkhc, Zpz_sc01642.1.g00040.1.sm.mkhc, Zpz_sc01647.1.g00030.1.sm.mkhc, Zpz_sc01647.1.g00190.1.sm.mkhc, Zpz_sc01648.1.g00070.1.sm.mk, Zpz_sc01650.1.g00010.1.sm.mk,
Zpz_sc01653.1.g00020.1.am.mk, Zpz_sc01656.1.g00020.1.sm.mk, Zpz_sc01656.1.g00040.1.sm.mkhc, Zpz_sc01657.1.g00100.1.sm.mk, Zpz_sc01657.1.g00160.1.am.mk, Zpz_sc01657.1.g00190.1.am.mk, Zpz_sc01660.1.g00030.1.sm.mkhc, Zpz_sc01660.1.g00080.1.sm.mkhc, Zpz_sc01662.1.g00120.1.sm.mkhc, Zpz_sc01662.1.g00140.1.am.mk, Zpz_sc01662.1.g00150.1.sm.mkhc, Zpz_sc01662.1.g00160.1.sm.mk, Zpz_sc01662.1.g00210.1.am.mk, Zpz_sc01668.1.g00010.1.am.mk, Zpz_sc01668.1.g00210.1.am.mk, Zpz_sc01670.1.g00120.1.sm.mk, Zpz_sc01671.1.g00030.1.sm.mk, Zpz_sc01671.1.g00100.1.sm.mkhc, Zpz_sc01674.1.g00020.1.am.mk, Zpz_sc01675.1.g00010.1.am.mk, Zpz_sc01676.1.g00100.1.sm.mkhc, Zpz_sc01676.1.g00170.1.sm.mk, Zpz_sc01676.1.g00200.1.am.mkhc, Zpz_sc01678.1.g00060.1.am.mk, Zpz_sc01678.1.g00100.1.sm.mk,
Zpz_sc01680.1.g00060.1.am.mk, Zpz_sc01680.1.g00070.1.am.mk, Zpz_sc01680.1.g00080.1.am.mk, Zpz_sc01680.1.g00140.1.am.mk, Zpz_sc01680.1.g00170.1.sm.mk, Zpz_sc01680.1.g00190.1.am.mk, Zpz_sc01681.1.g00050.1.sm.mk, Zpz_sc01682.1.g00080.1.sm.mk, Zpz_sc01682.1.g00090.1.am.mk, Zpz_sc01683.1.g00170.1.es.mkhc, Zpz_sc01684.1.g00070.1.sm.mkhc, Zpz_sc01685.1.g00080.1.sm.mkhc, Zpz_sc01686.1.g00030.1.am.mkhc, Zpz_sc01687.1.g00150.1.sm.mkhc, Zpz_sc01689.1.g00140.1.am.mkhc, Zpz_sc01689.1.g00150.1.sm.mkhc, Zpz_sc01689.1.g00190.1.am.mk, Zpz_sc01694.1.g00020.1.sm.mkhc, Zpz_sc01694.1.g00050.1.sm.mkhc, Zpz_sc01694.1.g00060.1.sm.mkhc, Zpz_sc01694.1.g00160.1.sm.mk, Zpz_sc01696.1.g00210.1.sm.mkhc, Zpz_sc01697.1.g00070.1.am.mkhc, Zpz_sc01697.1.g00140.1.am.mk, Zpz_sc01697.1.g00180.1.sm.mkhc,
Zpz_sc01699.1.g00030.1.am.mkhc, Zpz_sc01699.1.g00110.1.sm.mkhc, Zpz_sc01699.1.g00180.1.am.mk, Zpz_sc01699.1.g00190.1.am.mk, Zpz_sc01700.1.g00070.1.sm.mk, Zpz_sc01700.1.g00080.1.am.mk, Zpz_sc01700.1.g00100.1.am.mk, Zpz_sc01701.1.g00060.1.sm.mkhc, Zpz_sc01703.1.g00110.1.am.mk, Zpz_sc01703.1.g00120.1.sm.mk, Zpz_sc01703.1.g00130.1.sm.mk, Zpz_sc01705.1.g00030.1.sm.mk, Zpz_sc01705.1.g00050.1.sm.mk, Zpz_sc01706.1.g00150.1.sm.mk, Zpz_sc01707.1.g00130.1.am.mk, Zpz_sc01708.1.g00010.1.sm.mk, Zpz_sc01708.1.g00030.1.am.mk, Zpz_sc01708.1.g00040.1.am.mk, Zpz_sc01708.1.g00060.1.sm.mk, Zpz_sc01709.1.g00010.1.sm.mkhc, Zpz_sc01709.1.g00040.1.am.mk, Zpz_sc01710.1.g00040.1.sm.mk, Zpz_sc01710.1.g00050.1.sm.mk, Zpz_sc01710.1.g00080.1.am.mk, Zpz_sc01710.1.g00100.1.am.mk,
Zpz_sc01710.1.g00110.1.sm.mkhc, Zpz_sc01711.1.g00010.1.sm.mkhc, Zpz_sc01711.1.g00040.1.am.mk, Zpz_sc01711.1.g00060.1.sm.mkhc, Zpz_sc01711.1.g00070.1.sm.mk, Zpz_sc01711.1.g00090.1.am.mk, Zpz_sc01712.1.g00080.1.sm.mkhc, Zpz_sc01713.1.g00020.1.am.mkhc, Zpz_sc01713.1.g00070.1.sm.mk, Zpz_sc01713.1.g00090.1.am.mk, Zpz_sc01713.1.g00100.1.am.mk, Zpz_sc01713.1.g00110.1.am.mk, Zpz_sc01714.1.g00030.1.sm.mk, Zpz_sc01714.1.g00110.1.sm.mkhc, Zpz_sc01714.1.g00120.1.am.mk, Zpz_sc01715.1.g00030.1.sm.mkhc, Zpz_sc01717.1.g00080.1.sm.mkhc, Zpz_sc01718.1.g00040.1.sm.mkhc, Zpz_sc01719.1.g00090.1.sm.mkhc, Zpz_sc01719.1.g00150.1.sm.mk, Zpz_sc01720.1.g00050.1.sm.mk, Zpz_sc01720.1.g00140.1.sm.mkhc, Zpz_sc01720.1.g00200.1.es.mkhc, Zpz_sc01721.1.g00140.1.sm.mkhc, Zpz_sc01721.1.g00150.1.am.mk,
Zpz_sc01722.1.g00010.1.am.mkhc, Zpz_sc01722.1.g00040.1.sm.mkhc, Zpz_sc01722.1.g00050.1.am.mkhc, Zpz_sc01723.1.g00120.1.sm.mk, Zpz_sc01724.1.g00030.1.sm.mkhc, Zpz_sc01724.1.g00080.1.sm.mkhc, Zpz_sc01724.1.g00090.1.am.mk, Zpz_sc01725.1.g00030.1.am.mk, Zpz_sc01727.1.g00060.1.am.mk, Zpz_sc01727.1.g00090.1.am.mk, Zpz_sc01728.1.g00040.1.am.mk, Zpz_sc01729.1.g00040.1.sm.mkhc, Zpz_sc01729.1.g00120.1.sm.mk, Zpz_sc01729.1.g00150.1.sm.mkhc, Zpz_sc01730.1.g00100.1.sm.mk, Zpz_sc01732.1.g00070.1.am.mk, Zpz_sc01733.1.g00040.1.sm.mk, Zpz_sc01733.1.g00120.1.sm.mkhc, Zpz_sc01733.1.g00190.1.sm.mkhc, Zpz_sc01734.1.g00070.1.sm.mkhc, Zpz_sc01738.1.g00040.1.sm.mkhc, Zpz_sc01740.1.g00040.1.sm.mk, Zpz_sc01740.1.g00050.1.sm.mk, Zpz_sc01740.1.g00110.1.sm.mk, Zpz_sc01742.1.g00050.1.sm.mk,
Zpz_sc01742.1.g00160.1.am.mk, Zpz_sc01742.1.g00170.1.sm.mk, Zpz_sc01745.1.g00050.1.am.mk, Zpz_sc01746.1.g00050.1.am.mk, Zpz_sc01746.1.g00060.1.am.mk, Zpz_sc01746.1.g00080.1.sm.mk, Zpz_sc01750.1.g00070.1.sm.mkhc, Zpz_sc01750.1.g00090.1.am.mk, Zpz_sc01751.1.g00010.1.sm.mkhc, Zpz_sc01753.1.g00050.1.sm.mkhc, Zpz_sc01759.1.g00010.1.sm.mkhc, Zpz_sc01762.1.g00020.1.am.mk, Zpz_sc01762.1.g00080.1.sm.mkhc, Zpz_sc01762.1.g00110.1.sm.mk, Zpz_sc01770.1.g00020.1.sm.mk, Zpz_sc01770.1.g00070.1.am.mk, Zpz_sc01770.1.g00100.1.sm.mk, Zpz_sc01770.1.g00110.1.sm.mkhc, Zpz_sc01770.1.g00130.1.sm.mkhc, Zpz_sc01771.1.g00040.1.sm.mk, Zpz_sc01771.1.g00050.1.sm.mkhc, Zpz_sc01771.1.g00080.1.sm.mk, Zpz_sc01771.1.g00110.1.sm.mkhc, Zpz_sc01773.1.g00100.1.sm.mk, Zpz_sc01773.1.g00110.1.sm.mk,
Zpz_sc01775.1.g00080.1.am.mkhc, Zpz_sc01776.1.g00050.1.sm.mkhc, Zpz_sc01779.1.g00130.1.sm.mk, Zpz_sc01781.1.g00010.1.sm.mk, Zpz_sc01782.1.g00050.1.sm.mk, Zpz_sc01783.1.g00080.1.sm.mkhc, Zpz_sc01784.1.g00090.1.sm.mkhc, Zpz_sc01785.1.g00120.1.sm.mkhc, Zpz_sc01785.1.g00130.1.sm.mkhc, Zpz_sc01789.1.g00060.1.sm.mkhc, Zpz_sc01789.1.g00100.1.sm.mkhc, Zpz_sc01789.1.g00120.1.sm.mk, Zpz_sc01790.1.g00030.1.am.mk, Zpz_sc01790.1.g00040.1.am.mk, Zpz_sc01790.1.g00060.1.am.mk, Zpz_sc01790.1.g00070.1.sm.mk, Zpz_sc01790.1.g00080.1.am.mk, Zpz_sc01793.1.g00170.1.am.mkhc, Zpz_sc01793.1.g00180.1.am.mk, Zpz_sc01795.1.g00020.1.sm.mk, Zpz_sc01797.1.g00030.1.am.mk, Zpz_sc01799.1.g00020.1.am.mk, Zpz_sc01801.1.g00040.1.sm.mkhc, Zpz_sc01801.1.g00090.1.am.mkhc, Zpz_sc01802.1.g00070.1.am.mkhc,
Zpz_sc01803.1.g00150.1.sm.mk, Zpz_sc01805.1.g00040.1.sm.mk, Zpz_sc01808.1.g00040.1.es.mkhc, Zpz_sc01808.1.g00070.1.sm.mkhc, Zpz_sc01808.1.g00090.1.sm.mk, Zpz_sc01808.1.g00100.1.sm.mkhc, Zpz_sc01808.1.g00140.1.am.mkhc, Zpz_sc01810.1.g00040.1.am.mk, Zpz_sc01811.1.g00110.1.sm.mk, Zpz_sc01812.1.g00060.1.am.mkhc, Zpz_sc01815.1.g00040.1.am.mk, Zpz_sc01815.1.g00190.1.am.mk, Zpz_sc01819.1.g00090.1.sm.mk, Zpz_sc01822.1.g00080.1.sm.mkhc, Zpz_sc01823.1.g00040.1.sm.mkhc, Zpz_sc01825.1.g00080.1.sm.mk, Zpz_sc01825.1.g00090.1.sm.mkhc, Zpz_sc01827.1.g00060.1.am.mkhc, Zpz_sc01827.1.g00090.1.sm.mkhc, Zpz_sc01827.1.g00100.1.am.mk, Zpz_sc01827.1.g00120.1.sm.mk, Zpz_sc01827.1.g00130.1.sm.mk, Zpz_sc01828.1.g00060.1.sm.mkhc, Zpz_sc01828.1.g00080.1.am.mk, Zpz_sc01828.1.g00100.1.sm.mk,
Zpz_sc01829.1.g00070.1.sm.mkhc, Zpz_sc01831.1.g00070.1.sm.mkhc, Zpz_sc01833.1.g00030.1.am.mk, Zpz_sc01837.1.g00010.1.am.mk, Zpz_sc01838.1.g00040.1.am.mk, Zpz_sc01840.1.g00040.1.sm.mkhc, Zpz_sc01841.1.g00060.1.sm.mkhc, Zpz_sc01845.1.g00050.1.am.mk, Zpz_sc01846.1.g00150.1.am.mkhc, Zpz_sc01846.1.g00160.1.am.mk, Zpz_sc01849.1.g00020.1.am.mk, Zpz_sc01852.1.g00060.1.sm.mk, Zpz_sc01852.1.g00070.1.am.mk, Zpz_sc01852.1.g00080.1.sm.mkhc, Zpz_sc01856.1.g00040.1.sm.mkhc, Zpz_sc01859.1.g00080.1.sm.mk, Zpz_sc01860.1.g00020.1.sm.mkhc, Zpz_sc01860.1.g00090.1.es.mkhc, Zpz_sc01860.1.g00100.1.sm.mkhc, Zpz_sc01861.1.g00130.1.am.mk, Zpz_sc01862.1.g00030.1.sm.mk, Zpz_sc01862.1.g00070.1.sm.mkhc, Zpz_sc01862.1.g00160.1.am.mk, Zpz_sc01862.1.g00170.1.am.mkhc, Zpz_sc01866.1.g00010.1.sm.mkhc,
Zpz_sc01866.1.g00130.1.sm.mkhc, Zpz_sc01870.1.g00050.1.am.mk, Zpz_sc01871.1.g00040.1.sm.mk, Zpz_sc01871.1.g00050.1.sm.mkhc, Zpz_sc01871.1.g00060.1.am.mk, Zpz_sc01871.1.g00070.1.sm.mkhc, Zpz_sc01871.1.g00110.1.sm.mkhc, Zpz_sc01871.1.g00120.1.sm.mkhc, Zpz_sc01871.1.g00140.1.am.mk, Zpz_sc01871.1.g00160.1.sm.mkhc, Zpz_sc01872.1.g00120.1.am.mkhc, Zpz_sc01879.1.g00130.1.sm.mk, Zpz_sc01879.1.g00180.1.sm.mkhc, Zpz_sc01879.1.g00190.1.sm.mkhc, Zpz_sc01882.1.g00020.1.sm.mkhc, Zpz_sc01882.1.g00050.1.am.mkhc, Zpz_sc01882.1.g00090.1.am.mkhc, Zpz_sc01882.1.g00100.1.sm.mkhc, Zpz_sc01882.1.g00110.1.sm.mkhc, Zpz_sc01884.1.g00160.1.am.mk, Zpz_sc01885.1.g00020.1.sm.mkhc, Zpz_sc01885.1.g00030.1.sm.mkhc, Zpz_sc01885.1.g00040.1.sm.mkhc, Zpz_sc01885.1.g00090.1.am.mk, Zpz_sc01885.1.g00100.1.am.mk,
Zpz_sc01885.1.g00140.1.sm.mkhc, Zpz_sc01892.1.g00030.1.sm.mk, Zpz_sc01893.1.g00140.1.am.mk, Zpz_sc01894.1.g00020.1.sm.mk, Zpz_sc01897.1.g00050.1.sm.mk, Zpz_sc01900.1.g00130.1.sm.mk, Zpz_sc01900.1.g00190.1.sm.mkhc, Zpz_sc01901.1.g00090.1.am.mk, Zpz_sc01901.1.g00110.1.sm.mkhc, Zpz_sc01902.1.g00010.1.am.mk, Zpz_sc01902.1.g00050.1.sm.mkhc, Zpz_sc01906.1.g00070.1.am.mk, Zpz_sc01907.1.g00010.1.sm.mkhc, Zpz_sc01912.1.g00020.1.sm.mk, Zpz_sc01913.1.g00100.1.am.mk, Zpz_sc01913.1.g00110.1.sm.mkhc, Zpz_sc01913.1.g00120.1.am.mk, Zpz_sc01914.1.g00030.1.sm.mkhc, Zpz_sc01915.1.g00010.1.sm.mkhc, Zpz_sc01916.1.g00060.1.sm.mkhc, Zpz_sc01916.1.g00100.1.sm.mkhc, Zpz_sc01916.1.g00110.1.sm.mk, Zpz_sc01918.1.g00030.1.sm.mkhc, Zpz_sc01919.1.g00090.1.am.mk, Zpz_sc01919.1.g00180.1.sm.mk,
Zpz_sc01920.1.g00010.1.am.mk, Zpz_sc01921.1.g00080.1.sm.mkhc, Zpz_sc01922.1.g00020.1.sm.mk, Zpz_sc01925.1.g00080.1.sm.mkhc, Zpz_sc01928.1.g00010.1.sm.mk, Zpz_sc01931.1.g00040.1.sm.mkhc, Zpz_sc01932.1.g00100.1.sm.mkhc, Zpz_sc01933.1.g00080.1.sm.mk, Zpz_sc01935.1.g00020.1.am.mk, Zpz_sc01936.1.g00050.1.am.mkhc, Zpz_sc01937.1.g00060.1.sm.mk, Zpz_sc01937.1.g00090.1.sm.mk, Zpz_sc01937.1.g00150.1.sm.mkhc, Zpz_sc01938.1.g00120.1.am.mk, Zpz_sc01944.1.g00030.1.sm.mkhc, Zpz_sc01944.1.g00050.1.sm.mkhc, Zpz_sc01945.1.g00010.1.am.mk, Zpz_sc01945.1.g00020.1.sm.mkhc, Zpz_sc01947.1.g00060.1.sm.mkhc, Zpz_sc01947.1.g00110.1.am.mk, Zpz_sc01948.1.g00010.1.sm.mk, Zpz_sc01951.1.g00040.1.sm.mkhc, Zpz_sc01952.1.g00070.1.sm.mkhc, Zpz_sc01955.1.g00010.1.am.mk, Zpz_sc01957.1.g00030.1.sm.mkhc,
Zpz_sc01957.1.g00040.1.sm.mk, Zpz_sc01957.1.g00050.1.sm.mk, Zpz_sc01957.1.g00100.1.sm.mkhc, Zpz_sc01963.1.g00030.1.sm.mk, Zpz_sc01963.1.g00150.1.sm.mkhc, Zpz_sc01963.1.g00160.1.sm.mkhc, Zpz_sc01964.1.g00010.1.sm.mkhc, Zpz_sc01964.1.g00020.1.am.mk, Zpz_sc01964.1.g00050.1.am.mk, Zpz_sc01964.1.g00070.1.am.mk, Zpz_sc01966.1.g00110.1.am.mk, Zpz_sc01970.1.g00020.1.am.mkhc, Zpz_sc01970.1.g00030.1.am.mkhc, Zpz_sc01970.1.g00100.1.am.mk, Zpz_sc01970.1.g00110.1.am.mk, Zpz_sc01972.1.g00080.1.sm.mk, Zpz_sc01972.1.g00090.1.am.mk, Zpz_sc01976.1.g00020.1.am.mkhc, Zpz_sc01977.1.g00010.1.am.mk, Zpz_sc01979.1.g00070.1.am.mk, Zpz_sc01982.1.g00050.1.sm.mkhc, Zpz_sc01982.1.g00060.1.am.mk, Zpz_sc01982.1.g00100.1.am.mk, Zpz_sc01986.1.g00070.1.am.mk, Zpz_sc01987.1.g00080.1.sm.mk,
Zpz_sc01987.1.g00100.1.sm.mk, Zpz_sc01988.1.g00050.1.sm.mkhc, Zpz_sc01988.1.g00130.1.sm.mkhc, Zpz_sc01988.1.g00140.1.am.mk, Zpz_sc01989.1.g00030.1.es.mkhc, Zpz_sc01990.1.g00020.1.am.mk, Zpz_sc01990.1.g00050.1.sm.mkhc, Zpz_sc01990.1.g00110.1.sm.mkhc, Zpz_sc01993.1.g00050.1.sm.mkhc, Zpz_sc01994.1.g00060.1.sm.mk, Zpz_sc01996.1.g00130.1.am.mk, Zpz_sc01996.1.g00140.1.am.mk, Zpz_sc02003.1.g00010.1.am.mk, Zpz_sc02003.1.g00120.1.sm.mkhc, Zpz_sc02007.1.g00040.1.sm.mkhc, Zpz_sc02009.1.g00140.1.sm.mk, Zpz_sc02009.1.g00160.1.am.mkhc, Zpz_sc02012.1.g00010.1.sm.mk, Zpz_sc02012.1.g00020.1.sm.mkhc, Zpz_sc02012.1.g00070.1.sm.mkhc, Zpz_sc02012.1.g00110.1.sm.mkhc, Zpz_sc02012.1.g00150.1.sm.mk, Zpz_sc02013.1.g00070.1.am.mk, Zpz_sc02013.1.g00080.1.sm.mk, Zpz_sc02013.1.g00190.1.sm.mkhc,
Zpz_sc02014.1.g00030.1.am.mkhc, Zpz_sc02014.1.g00070.1.sm.mk, Zpz_sc02016.1.g00130.1.sm.mkhc, Zpz_sc02016.1.g00180.1.sm.mkhc, Zpz_sc02018.1.g00030.1.am.mk, Zpz_sc02020.1.g00010.1.sm.mkhc, Zpz_sc02021.1.g00050.1.sm.mkhc, Zpz_sc02021.1.g00110.1.am.mk, Zpz_sc02025.1.g00030.1.am.mk, Zpz_sc02026.1.g00070.1.am.mkhc, Zpz_sc02026.1.g00130.1.sm.mkhc, Zpz_sc02028.1.g00040.1.sm.mk, Zpz_sc02028.1.g00050.1.am.mkhc, Zpz_sc02033.1.g00040.1.am.mkhc, Zpz_sc02035.1.g00060.1.sm.mkhc, Zpz_sc02036.1.g00070.1.sm.mkhc, Zpz_sc02036.1.g00120.1.sm.mk, Zpz_sc02037.1.g00010.1.sm.mk, Zpz_sc02037.1.g00090.1.sm.mk, Zpz_sc02039.1.g00010.1.sm.mk, Zpz_sc02040.1.g00070.1.sm.mkhc, Zpz_sc02045.1.g00120.1.sm.mk, Zpz_sc02045.1.g00170.1.am.mk, Zpz_sc02047.1.g00030.1.sm.mkhc, Zpz_sc02047.1.g00050.1.am.mkhc,
Zpz_sc02047.1.g00070.1.sm.mkhc, Zpz_sc02051.1.g00020.1.am.mkhc, Zpz_sc02054.1.g00050.1.sm.mk, Zpz_sc02054.1.g00060.1.am.mk, Zpz_sc02054.1.g00100.1.sm.mk, Zpz_sc02057.1.g00040.1.sm.mk, Zpz_sc02057.1.g00050.1.sm.mk, Zpz_sc02057.1.g00090.1.sm.mkhc, Zpz_sc02059.1.g00070.1.sm.mkhc, Zpz_sc02059.1.g00080.1.am.mk, Zpz_sc02060.1.g00030.1.sm.mk, Zpz_sc02060.1.g00060.1.sm.mkhc, Zpz_sc02062.1.g00030.1.am.mk, Zpz_sc02065.1.g00030.1.am.mkhc, Zpz_sc02066.1.g00060.1.sm.mk, Zpz_sc02066.1.g00070.1.sm.mkhc, Zpz_sc02067.1.g00030.1.sm.mkhc, Zpz_sc02067.1.g00080.1.sm.mkhc, Zpz_sc02068.1.g00070.1.sm.mkhc, Zpz_sc02070.1.g00070.1.sm.mkhc, Zpz_sc02071.1.g00040.1.am.mk, Zpz_sc02071.1.g00080.1.am.mkhc, Zpz_sc02071.1.g00090.1.am.mkhc, Zpz_sc02072.1.g00090.1.sm.mkhc, Zpz_sc02072.1.g00100.1.sm.mkhc,
Zpz_sc02073.1.g00050.1.am.mk, Zpz_sc02073.1.g00060.1.sm.mkhc, Zpz_sc02073.1.g00080.1.sm.mkhc, Zpz_sc02075.1.g00170.1.sm.mkhc, Zpz_sc02075.1.g00180.1.sm.mk, Zpz_sc02078.1.g00060.1.sm.mk, Zpz_sc02080.1.g00050.1.am.mk, Zpz_sc02080.1.g00070.1.am.mk, Zpz_sc02083.1.g00040.1.sm.mk, Zpz_sc02084.1.g00040.1.sm.mkhc, Zpz_sc02084.1.g00050.1.am.mk, Zpz_sc02088.1.g00100.1.sm.mkhc, Zpz_sc02089.1.g00080.1.sm.mkhc, Zpz_sc02090.1.g00040.1.sm.mkhc, Zpz_sc02091.1.g00010.1.sm.mkhc, Zpz_sc02091.1.g00020.1.am.mk, Zpz_sc02092.1.g00160.1.am.mk, Zpz_sc02094.1.g00020.1.sm.mkhc, Zpz_sc02095.1.g00020.1.am.mk, Zpz_sc02095.1.g00140.1.sm.mkhc, Zpz_sc02098.1.g00020.1.sm.mkhc, Zpz_sc02098.1.g00050.1.am.mkhc, Zpz_sc02100.1.g00060.1.am.mk, Zpz_sc02101.1.g00060.1.am.mk, Zpz_sc02102.1.g00060.1.sm.mkhc,
Zpz_sc02102.1.g00070.1.sm.mkhc, Zpz_sc02102.1.g00080.1.am.mk, Zpz_sc02102.1.g00100.1.sm.mkhc, Zpz_sc02102.1.g00130.1.sm.mk, Zpz_sc02106.1.g00070.1.am.mk, Zpz_sc02106.1.g00120.1.sm.mkhc, Zpz_sc02108.1.g00050.1.am.mkhc, Zpz_sc02108.1.g00060.1.am.mk, Zpz_sc02108.1.g00110.1.sm.mkhc, Zpz_sc02109.1.g00120.1.sm.mk, Zpz_sc02111.1.g00100.1.am.mk, Zpz_sc02114.1.g00090.1.am.mkhc, Zpz_sc02116.1.g00080.1.sm.mkhc, Zpz_sc02116.1.g00090.1.sm.mk, Zpz_sc02117.1.g00170.1.am.mk, Zpz_sc02118.1.g00020.1.am.mkhc, Zpz_sc02118.1.g00160.1.am.mk, Zpz_sc02118.1.g00180.1.am.mk, Zpz_sc02124.1.g00080.1.sm.mk, Zpz_sc02124.1.g00120.1.am.mkhc, Zpz_sc02124.1.g00140.1.sm.mkhc, Zpz_sc02125.1.g00020.1.am.mk, Zpz_sc02125.1.g00070.1.am.mk, Zpz_sc02127.1.g00050.1.am.mk, Zpz_sc02130.1.g00070.1.sm.mkhc,
Zpz_sc02130.1.g00130.1.am.mkhc, Zpz_sc02131.1.g00100.1.sm.mk, Zpz_sc02131.1.g00120.1.sm.mk, Zpz_sc02132.1.g00100.1.sm.mkhc, Zpz_sc02133.1.g00100.1.sm.mkhc, Zpz_sc02133.1.g00130.1.sm.mk, Zpz_sc02137.1.g00040.1.sm.mkhc, Zpz_sc02138.1.g00060.1.sm.mkhc, Zpz_sc02139.1.g00010.1.am.mk, Zpz_sc02141.1.g00050.1.am.mk, Zpz_sc02144.1.g00150.1.am.mk, Zpz_sc02144.1.g00160.1.am.mk, Zpz_sc02144.1.g00170.1.sm.mkhc, Zpz_sc02153.1.g00020.1.sm.mk, Zpz_sc02153.1.g00140.1.sm.mkhc, Zpz_sc02153.1.g00150.1.am.mk, Zpz_sc02155.1.g00020.1.sm.mkhc, Zpz_sc02155.1.g00080.1.sm.mkhc, Zpz_sc02155.1.g00160.1.sm.mk, Zpz_sc02157.1.g00040.1.sm.mkhc, Zpz_sc02159.1.g00050.1.sm.mkhc, Zpz_sc02159.1.g00110.1.sm.mk, Zpz_sc02159.1.g00120.1.am.mk, Zpz_sc02159.1.g00130.1.sm.mkhc, Zpz_sc02159.1.g00140.1.am.mk,
Zpz_sc02161.1.g00020.1.am.mk, Zpz_sc02166.1.g00080.1.sm.mkhc, Zpz_sc02168.1.g00090.1.sm.mkhc, Zpz_sc02171.1.g00070.1.sm.mk, Zpz_sc02171.1.g00080.1.sm.mk, Zpz_sc02171.1.g00090.1.sm.mk, Zpz_sc02174.1.g00010.1.am.mk, Zpz_sc02179.1.g00020.1.sm.mkhc, Zpz_sc02181.1.g00070.1.am.mk, Zpz_sc02182.1.g00010.1.sm.mkhc, Zpz_sc02185.1.g00050.1.sm.mkhc, Zpz_sc02185.1.g00080.1.sm.mkhc, Zpz_sc02185.1.g00100.1.sm.mkhc, Zpz_sc02186.1.g00040.1.sm.mkhc, Zpz_sc02189.1.g00040.1.sm.mkhc, Zpz_sc02189.1.g00070.1.sm.mkhc, Zpz_sc02189.1.g00090.1.am.mk, Zpz_sc02192.1.g00010.1.sm.mkhc, Zpz_sc02193.1.g00080.1.am.mk, Zpz_sc02197.1.g00010.1.am.mk, Zpz_sc02197.1.g00080.1.sm.mk, Zpz_sc02198.1.g00070.1.am.mk, Zpz_sc02201.1.g00050.1.sm.mk, Zpz_sc02202.1.g00040.1.sm.mkhc, Zpz_sc02204.1.g00110.1.sm.mkhc,
Zpz_sc02206.1.g00080.1.am.mk, Zpz_sc02207.1.g00070.1.am.mk, Zpz_sc02209.1.g00070.1.sm.mkhc, Zpz_sc02210.1.g00060.1.sm.mk, Zpz_sc02210.1.g00070.1.sm.mkhc, Zpz_sc02210.1.g00090.1.sm.mkhc, Zpz_sc02213.1.g00040.1.sm.mk, Zpz_sc02218.1.g00080.1.am.mkhc, Zpz_sc02218.1.g00100.1.sm.mkhc, Zpz_sc02218.1.g00120.1.sm.mk, Zpz_sc02219.1.g00030.1.sm.mkhc, Zpz_sc02219.1.g00040.1.sm.mkhc, Zpz_sc02220.1.g00010.1.am.mk, Zpz_sc02220.1.g00020.1.sm.mk, Zpz_sc02223.1.g00060.1.sm.mk, Zpz_sc02227.1.g00020.1.sm.mkhc, Zpz_sc02227.1.g00030.1.sm.mkhc, Zpz_sc02228.1.g00090.1.am.mk, Zpz_sc02234.1.g00030.1.sm.mkhc, Zpz_sc02235.1.g00030.1.sm.mkhc, Zpz_sc02235.1.g00040.1.am.mk, Zpz_sc02237.1.g00040.1.sm.mkhc, Zpz_sc02239.1.g00040.1.am.mk, Zpz_sc02239.1.g00050.1.am.mk, Zpz_sc02239.1.g00060.1.am.mkhc,
Zpz_sc02240.1.g00010.1.sm.mk, Zpz_sc02243.1.g00110.1.sm.mkhc, Zpz_sc02245.1.g00100.1.sm.mkhc, Zpz_sc02247.1.g00030.1.am.mk, Zpz_sc02247.1.g00100.1.sm.mkhc, Zpz_sc02248.1.g00020.1.sm.mkhc, Zpz_sc02250.1.g00010.1.sm.mkhc, Zpz_sc02250.1.g00030.1.sm.mkhc, Zpz_sc02250.1.g00070.1.am.mkhc, Zpz_sc02252.1.g00130.1.sm.mkhc, Zpz_sc02254.1.g00150.1.am.mk, Zpz_sc02256.1.g00140.1.sm.mkhc, Zpz_sc02258.1.g00010.1.am.mk, Zpz_sc02258.1.g00090.1.am.mk, Zpz_sc02258.1.g00120.1.sm.mkhc, Zpz_sc02259.1.g00020.1.sm.mkhc, Zpz_sc02259.1.g00040.1.am.mk, Zpz_sc02259.1.g00130.1.am.mk, Zpz_sc02265.1.g00050.1.am.mk, Zpz_sc02269.1.g00080.1.am.mk, Zpz_sc02275.1.g00090.1.sm.mkhc, Zpz_sc02275.1.g00120.1.sm.mk, Zpz_sc02276.1.g00040.1.sm.mk, Zpz_sc02278.1.g00030.1.am.mkhc, Zpz_sc02278.1.g00040.1.sm.mkhc,
Zpz_sc02278.1.g00050.1.sm.mk, Zpz_sc02281.1.g00020.1.sm.mk, Zpz_sc02291.1.g00100.1.sm.mkhc, Zpz_sc02293.1.g00030.1.am.mk, Zpz_sc02301.1.g00030.1.sm.mk, Zpz_sc02304.1.g00050.1.sm.mk, Zpz_sc02306.1.g00080.1.sm.mkhc, Zpz_sc02307.1.g00100.1.sm.mkhc, Zpz_sc02307.1.g00110.1.sm.mk, Zpz_sc02307.1.g00120.1.am.mkhc, Zpz_sc02310.1.g00010.1.sm.mkhc, Zpz_sc02310.1.g00040.1.sm.mk, Zpz_sc02316.1.g00110.1.am.mk, Zpz_sc02317.1.g00070.1.sm.mkhc, Zpz_sc02317.1.g00140.1.am.mk, Zpz_sc02321.1.g00030.1.am.mkhc, Zpz_sc02323.1.g00020.1.am.mk, Zpz_sc02323.1.g00030.1.am.mk, Zpz_sc02329.1.g00030.1.am.mk, Zpz_sc02329.1.g00040.1.sm.mkhc, Zpz_sc02331.1.g00010.1.am.mk, Zpz_sc02333.1.g00030.1.sm.mk, Zpz_sc02333.1.g00040.1.sm.mkhc, Zpz_sc02334.1.g00020.1.sm.mkhc, Zpz_sc02336.1.g00090.1.am.mk,
Zpz_sc02336.1.g00100.1.sm.mk, Zpz_sc02336.1.g00110.1.am.mk, Zpz_sc02339.1.g00100.1.am.mk, Zpz_sc02339.1.g00110.1.sm.mkhc, Zpz_sc02342.1.g00020.1.sm.mkhc, Zpz_sc02344.1.g00010.1.am.mk, Zpz_sc02344.1.g00040.1.sm.mkhc, Zpz_sc02346.1.g00120.1.sm.mkhc, Zpz_sc02347.1.g00020.1.am.mkhc, Zpz_sc02349.1.g00080.1.sm.mkhc, Zpz_sc02350.1.g00030.1.am.mk, Zpz_sc02353.1.g00060.1.sm.mkhc, Zpz_sc02354.1.g00010.1.am.mk, Zpz_sc02356.1.g00010.1.sm.mk, Zpz_sc02356.1.g00020.1.am.mk, Zpz_sc02357.1.g00030.1.sm.mk, Zpz_sc02358.1.g00040.1.am.mk, Zpz_sc02359.1.g00040.1.sm.mk, Zpz_sc02359.1.g00090.1.am.mk, Zpz_sc02359.1.g00100.1.sm.mkhc, Zpz_sc02361.1.g00050.1.sm.mk, Zpz_sc02361.1.g00060.1.am.mkhc, Zpz_sc02361.1.g00080.1.sm.mk, Zpz_sc02363.1.g00090.1.am.mk, Zpz_sc02363.1.g00100.1.sm.mk,
Zpz_sc02364.1.g00010.1.sm.mkhc, Zpz_sc02364.1.g00030.1.am.mk, Zpz_sc02364.1.g00040.1.sm.mk, Zpz_sc02364.1.g00080.1.am.mk, Zpz_sc02366.1.g00110.1.sm.mkhc, Zpz_sc02367.1.g00050.1.am.mk, Zpz_sc02368.1.g00130.1.am.mk, Zpz_sc02369.1.g00050.1.am.mkhc, Zpz_sc02371.1.g00120.1.sm.mkhc, Zpz_sc02372.1.g00020.1.am.mk, Zpz_sc02372.1.g00030.1.sm.mk, Zpz_sc02372.1.g00080.1.sm.mk, Zpz_sc02373.1.g00050.1.sm.mkhc, Zpz_sc02373.1.g00100.1.sm.mkhc, Zpz_sc02375.1.g00030.1.sm.mkhc, Zpz_sc02375.1.g00040.1.sm.mkhc, Zpz_sc02377.1.g00080.1.am.mk, Zpz_sc02378.1.g00040.1.am.mk, Zpz_sc02378.1.g00050.1.am.mk, Zpz_sc02379.1.g00060.1.am.mk, Zpz_sc02386.1.g00010.1.sm.mkhc, Zpz_sc02386.1.g00020.1.sm.mkhc, Zpz_sc02388.1.g00090.1.sm.mk, Zpz_sc02389.1.g00090.1.sm.mkhc, Zpz_sc02391.1.g00100.1.sm.mkhc,
Zpz_sc02391.1.g00110.1.sm.mk, Zpz_sc02393.1.g00050.1.sm.mkhc, Zpz_sc02393.1.g00070.1.sm.mkhc, Zpz_sc02394.1.g00030.1.am.mkhc, Zpz_sc02395.1.g00030.1.am.mkhc, Zpz_sc02395.1.g00060.1.am.mk, Zpz_sc02395.1.g00100.1.sm.mkhc, Zpz_sc02398.1.g00010.1.am.mk, Zpz_sc02399.1.g00100.1.sm.mk, Zpz_sc02401.1.g00090.1.sm.mkhc, Zpz_sc02405.1.g00130.1.sm.mk, Zpz_sc02405.1.g00150.1.sm.mk, Zpz_sc02409.1.g00060.1.am.mk, Zpz_sc02409.1.g00140.1.am.mk, Zpz_sc02412.1.g00010.1.am.mk, Zpz_sc02412.1.g00020.1.am.mk, Zpz_sc02414.1.g00150.1.sm.mkhc, Zpz_sc02416.1.g00020.1.sm.mkhc, Zpz_sc02416.1.g00070.1.am.mkhc, Zpz_sc02416.1.g00160.1.sm.mkhc, Zpz_sc02417.1.g00050.1.sm.mk, Zpz_sc02419.1.g00080.1.am.mkhc, Zpz_sc02421.1.g00040.1.sm.mk, Zpz_sc02421.1.g00090.1.am.mk, Zpz_sc02421.1.g00100.1.am.mk,
Zpz_sc02421.1.g00110.1.am.mk, Zpz_sc02430.1.g00020.1.sm.mkhc, Zpz_sc02430.1.g00050.1.sm.mk, Zpz_sc02434.1.g00030.1.am.mk, Zpz_sc02434.1.g00060.1.sm.mkhc, Zpz_sc02438.1.g00070.1.am.mkhc, Zpz_sc02438.1.g00080.1.am.mk, Zpz_sc02442.1.g00150.1.am.mk, Zpz_sc02443.1.g00010.1.am.mk, Zpz_sc02445.1.g00010.1.sm.mk, Zpz_sc02446.1.g00090.1.am.mk, Zpz_sc02446.1.g00100.1.sm.mk, Zpz_sc02446.1.g00110.1.am.mk, Zpz_sc02447.1.g00100.1.sm.mk, Zpz_sc02448.1.g00060.1.am.mk, Zpz_sc02448.1.g00120.1.am.mk, Zpz_sc02451.1.g00090.1.sm.mkhc, Zpz_sc02452.1.g00020.1.sm.mkhc, Zpz_sc02452.1.g00040.1.sm.mkhc, Zpz_sc02454.1.g00080.1.sm.mkhc, Zpz_sc02454.1.g00100.1.am.mk, Zpz_sc02457.1.g00080.1.am.mk, Zpz_sc02457.1.g00090.1.am.mk, Zpz_sc02458.1.g00040.1.sm.mkhc, Zpz_sc02458.1.g00070.1.sm.mk
